DNA damage response > homologous recombination repair (HR) > BRCA1-BARD1 DNA-damage response heterodimer
Triticum dicoccoides, MapMan bin assignment (PLAZA 5.0)

Identifier: 14.3.1
Parent bin: DNA damage response > homologous recombination repair (HR)
Child terms with annotated genes: DNA damage response > homologous recombination repair (HR) > BRCA1-BARD1 DNA-damage response heterodimer > component BRCA1/BARD1 (11)

DNA damage response > homologous recombination repair (HR) > BRCA1-BARD1 DNA-damage response heterodimer > component BRCA1/BARD1 (11):
- LOC119268630 (uncharacterized LOC119268630)
- LOC119276501 (uncharacterized LOC119276501)
- LOC119286446 (protein BREAST CANCER SUSCEPTIBILITY 1 homolog)
- LOC119348946 (protein BREAST CANCER SUSCEPTIBILITY 1 homolog)
- LOC119350604 (BRCA1-associated RING domain protein 1-like)
- LOC119355882 (BRCA1-associated RING domain protein 1-like)
- LOC119359074 (protein BREAST CANCER SUSCEPTIBILITY 1 homolog)
- LOC119365023 (protein BREAST CANCER SUSCEPTIBILITY 1 homolog)
- LOC119367428 (BRCA1-associated RING domain protein 1-like)
- TRIDC1AG045340
- TRIDC1BG051250
